D-ribose degradation in Paenibacillus xylanilyticus

Class: Carbohydrate metabolism. Proteins placed by automatic annotation (unreviewed entries).

Sub-pathway: D-ribose 5-phosphate from beta-D-ribopyranose
Step 1 of 2: D-ribose pyranase (EC 5.4.99.62). Genes: rbsD (HP552_29840, A0A7Y6C2G9)
  beta-D-ribopyranose = beta-D-ribofuranose [RHEA:25432]
Step 2 of 2: ribokinase (EC 2.7.1.15). Genes: rbsK (HP552_02830, A0A7Y6BSM5), rbsK (HP552_29845, A0A7Y6C2K5)
  D-ribose + ATP = D-ribose 5-phosphate + ADP + H(+) [RHEA:13697]
